# Protein modification > glycosylation > N-linked glycosylation > complex N-glycan maturation > class-II glucosidase II heterodimer

Organism: Arabidopsis thaliana
Source: MapMan bin assignment (PLAZA 5.0)

Protein modification > glycosylation > N-linked glycosylation > complex N-glycan maturation > class-II glucosidase II heterodimer > subunit alpha (1):
RSW3

Protein modification > glycosylation > N-linked glycosylation > complex N-glycan maturation > class-II glucosidase II heterodimer > subunit beta (1):
- PSL4 (calmodulin-binding protein)

Identifier: 18.1.1.6.2
Parent bin: Protein modification > glycosylation > N-linked glycosylation > complex N-glycan maturation
Child terms with annotated genes: Protein modification > glycosylation > N-linked glycosylation > complex N-glycan maturation > class-II glucosidase II heterodimer > subunit alpha (1); Protein modification > glycosylation > N-linked glycosylation > complex N-glycan maturation > class-II glucosidase II heterodimer > subunit beta (1)
